Organism: Lotus japonicus
Source: MapMan bin assignment (MapMan store resource 543)

Genes assigned to this bin (1):
- lotjagi2g1v0460900

MapMan bin: Chromatin organisation > organelle machinery > SWI-B chromatin-remodeling complexes > component SWIB
Identifier: 12.7.1.1
Parent bin: Chromatin organisation > organelle machinery > SWI-B chromatin-remodeling complexes
